One subsystem of Gut microbiome atlas model msp_0563, a genome-scale metabolic model of unclassified Lachnospiraceae (metagenomic species pangenome msp_0563): 9 reactions.
The model file names no subsystems; reactions are grouped by the subsystem or pathway that their identifiers have in BiGG, VMH, KEGG or MetaCyc, so a group may be only a fragment of its pathway.

1. ATP:pyruvate,orthophosphate phosphotransferase, EC 2.7.9.1
   PPi + AMP + Phosphoenolpyruvate → ATP + Phosphate + Pyruvate + H+  (cytosol)

2. Acetyl-CoA:formate C-acetyltransferase, EC 2.3.1.54
   CoA + Pyruvate → Acetyl-CoA + Formate  (cytosol)

3. (S)-Malate:NADP+ oxidoreductase(oxaloacetate-decarboxylating), EC 1.1.1.38, 1.1.1.39, 1.1.1.40, 4.1.1.3
   NAD + L-Malate ⇌ NADH + CO2 + Pyruvate  (cytosol)

4. (S)-Malate:NADP+ oxidoreductase(oxaloacetate-decarboxylating), EC 1.1.1.38, 1.1.1.39, 1.1.1.40, 4.1.1.3
   NADP + L-Malate ⇌ NADPH + CO2 + Pyruvate  (cytosol)

5. (R)-Lactate:NAD+ oxidoreductase, EC 1.1.1.28
   NADH + Pyruvate + H+ → NAD + D-Lactate  (cytosol)

6. Oxaloacetate carboxy-lyase, EC 4.1.1.3
   Oxaloacetate + H+ → CO2 + Pyruvate  (cytosol)

7. S-(2-Hydroxyacyl)glutathione hydrolase, EC 3.1.2.6
   H2O + (R)-S-Lactoylglutathione → GSH + H+ + D-Lactate  (cytosol)

8. NTP:pyruvate O2-phosphotransferase, EC 2.7.1.40
   Phosphoenolpyruvate + NDP → Pyruvate + NTP  (cytosol)

9. (R)-S-Lactoylglutathione methylglyoxal-lyase (isomerizing), EC 4.4.1.5
   (R)-S-Lactoylglutathione → GSH + 2-Oxopropanal  (cytosol)

Subsystem: Pyruvate metabolism